TCA cycle in Zhaonella formicivorans K32

Genome GCF_004353525.1 (Clostridia); 8 of 16 orthologous groups present.

- AcnA, Aconitase A (COG1048; EC 4.2.1.3): EYS13_RS01365 (WP_227765211.1, 642 aa)
  citrate = D-threo-isocitrate
- Icd, Isocitrate dehydrogenase (COG0538; EC 1.1.1.42): EYS13_RS01190 (WP_227765149.1, 403 aa)
  D-threo-isocitrate + NADP(+) = 2-oxoglutarate + CO2 + NADPH
- LeuB, Isocitrate dehydrogenase (COG0473; EC 1.1.1.42): EYS13_RS15525 (WP_227764502.1, 357 aa)
  D-threo-isocitrate + NADP(+) = 2-oxoglutarate + CO2 + NADPH
- SucD, Succinyl-CoA synthetase, alpha subunit (COG0074; EC 6.2.1.5): EYS13_RS08850 (WP_227761871.1, 520 aa)
  succinate + ATP + CoA = succinyl-CoA + ADP + phosphate
- SdhA, Succinate dehydrogenase, flavoprotein subunit (COG1053; EC 1.3.5.1): EYS13_RS02565 (WP_227765640.1, 553 aa), EYS13_RS08650 (WP_227761822.1, 563 aa)
  a quinone + succinate = fumarate + a quinol
- SdhB/FrdB, Succinate dehydrogenase, Fe-S protein subunit (COG0479; EC 1.3.5.1): EYS13_RS08645 (WP_227761820.1, 227 aa)
  a quinone + succinate = fumarate + a quinol
- TtdA, Fumarate hydratase class I, N-terminal domain (COG1951; EC 4.2.1.2): EYS13_RS04330 (WP_227766269.1, 280 aa)
  (S)-malate = fumarate + H2O
- FumA, Fumarate hydratase class I, C-terminal domain (COG1838; EC 4.2.1.2): EYS13_RS04335 (WP_277998252.1, 187 aa)
  (S)-malate = fumarate + H2O
Not found in this genome: GltA (COG0372), AcnB (COG1049), IcdM (COG2838), SucA (COG0567), SucC (COG0045), FumC (COG0114), Mdh (COG0039), AllD (COG2055)
